Guanine degradation in Plasmopara halstedii

Class: Purine metabolism. Proteins placed by automatic annotation (unreviewed entries).

Sub-pathway: xanthine from guanine
Step 1 of 1: guanine deaminase (EC 3.5.4.3). Genes: A0A0N7L389, A0A0P1AV19
  guanine + H2O + H(+) = xanthine + NH4(+) [RHEA:14665]
